MapMan bin: Protein homeostasis > ubiquitin-proteasome system > ubiquitin-fold protein conjugation > Cullin-based ubiquitylation complexes > CUL4-DDB1 E3 ubiquitin ligase complexes > substrate adaptor activities > substrate adaptor (ABD1)
Species: Spirodela polyrhiza
Database: MapMan bin assignment (MapMan store resource 545)
Identifier: 19.2.2.8.3.4.2
Parent bin: Protein homeostasis > ubiquitin-proteasome system > ubiquitin-fold protein conjugation > Cullin-based ubiquitylation complexes > CUL4-DDB1 E3 ubiquitin ligase complexes > substrate adaptor activities

Genes assigned to this bin (2):
- spipo1g0072000
- spipo6g0066900
